[2Fe-2S] iron-sulfur cluster biosynthesis

Organism: Synechococcus sp. PCC 11901
Source: CyanoCyc_PCC11901 (gene list; steps from MetaCyc) (computationally predicted pathway/genome database)

Identifier: PWY-7250
Synonyms: [Fe-S] cluster biosynthesis; [2Fe-2S] cluster biosynthesis
Pathway class: Enzyme Cofactor Biosynthesis
Expected taxonomic range: Eukaryota; Bacteria; Archaea

Steps:
1. L-cysteine + an [L-cysteine desulfurase] => L-alanine + an S-sulfanyl-[L-cysteine desulfurase] (EC 2.8.1.7; RXN-15881)
2. an S-sulfanyl-[L-cysteine desulfurase] + a [disordered-form [Fe-S] cluster scaffold protein] => an S-sulfanyl-[cysteine desulfurase]-[disordered-form scaffold protein] complex (RXN-14381)
3. an S-sulfanyl-[cysteine desulfurase]-[disordered-form scaffold protein] complex => a [cysteine desulfurase]-S-sulfanyl-[disordered-form scaffold protein] complex (EC 2.8.1; RXN-14384)
4. L-cysteine + a [cysteine desulfurase]-S-sulfanyl-[disordered-form scaffold protein] complex => L-alanine + an S-sulfanyl-[cysteine desulfurase]-S-sulfanyl-[disordered-form scaffold protein] complex (EC 2.8.1.7; RXN-14385)
5. an S-sulfanyl-[cysteine desulfurase]-S-sulfanyl-[disordered-form scaffold protein] complex => a [cysteine desulfurase]-(S-sulfanyl)2-[disordered-form scaffold protein] complex (EC 2.8.1; RXN-14386)
6. a [cysteine desulfurase]-(S-sulfanyl)2-[disordered-form scaffold protein] complex + 2 Fe3+ => a [cysteine desulfurase]-[scaffold protein-(2Fe-2S)] complex (RXN-14387)
7. a [cysteine desulfurase]-[scaffold protein-(2Fe-2S)] complex + an [Fe-S cluster biosynthesis co-chaperone] => a [co-chaperone]-[scaffold protein-(2Fe-2S)] complex + an [L-cysteine desulfurase] (RXN-14388)
8. a [co-chaperone]-[scaffold protein-(2Fe-2S)] complex + an [Fe-S cluster biosynthesis chaperone]-ATP => a [chaperone-ATP]-[co-chaperone]-[scaffold protein-(2Fe-2S)] complex (RXN-14389)
9. a [chaperone-ATP]-[co-chaperone]-[scaffold protein-(2Fe-2S)] complex + an apo-iron-sulfur protein => a [chaperone-ADP]-[disordered-form scaffold protein] complex + an [Fe-S cluster biosynthesis co-chaperone] + an [2Fe-2S] cluster protein + phosphate (RXN-14390)
10. a [chaperone-ADP]-[disordered-form scaffold protein] complex + ATP => an [Fe-S cluster biosynthesis chaperone]-ATP + a [disordered-form [Fe-S] cluster scaffold protein] + ADP (EC 3.6.4; RXN-14391)

Genes (2): FEK30_RS13495, FEK30_RS08710
